Organism: Lunatimonas lonarensis. Proteins placed by automatic annotation (unreviewed entries).

Sub-pathway: IMP from hypoxanthine
Step 1 of 1: hypoxanthine phosphoribosyltransferase (EC 2.4.2.8). Genes: ADIS_1676 (R7ZUJ8)
  GMP + diphosphate = guanine + 5-phospho-alpha-D-ribose 1-diphosphate [RHEA:25424]
  IMP + diphosphate = hypoxanthine + 5-phospho-alpha-D-ribose 1-diphosphate [RHEA:17973]

Pathway: IMP biosynthesis via salvage pathway (purine metabolism) in Lunatimonas lonarensis.
